Oxidative phosphorylation in Grantiella picta

Class: Energy metabolism. Proteins placed by automatic annotation (unreviewed entries).

Other members. Genes: Cox7c (GRAPIC_R02948, A0A7K6E0D1), Cox7b (GRAPIC_R07739, A0A7K6E1W7), Cox6a1 (GRAPIC_R14163, A0A7K6E449), Cox4i1 (GRAPIC_R07348, A0A7K6E5H0), Cox5a (GRAPIC_R10009, A0A7K6EV73), Cox8a (GRAPIC_R11794, A0A7K6F1P4)
